Organism: Citrus clementina
Source: MapMan bin assignment (PLAZA 5.0)

Genes assigned to this bin (1):
- LOC18034962 (squalene synthase)

MapMan bin: Secondary metabolism > terpenoids > cycloartenol biosynthesis > squalene synthase
Identifier: 9.1.5.1
Parent bin: Secondary metabolism > terpenoids > cycloartenol biosynthesis
